Organism: Triticum turgidum
Source: MapMan bin assignment (PLAZA 5.0)

Catalytic component CNX6 (1):
TRITD5Bv1G117060

Sulfur carrier component CNX7 (1):
TRITD6Av1G156530

MapMan bin: Coenzyme metabolism > molybdenum cofactor biosynthesis > molybdopterin biosynthesis > molybdopterin synthase complex
Identifier: 7.1.2.2
Parent bin: Coenzyme metabolism > molybdenum cofactor biosynthesis > molybdopterin biosynthesis
Child terms with annotated genes: Coenzyme metabolism > molybdenum cofactor biosynthesis > molybdopterin biosynthesis > molybdopterin synthase complex > catalytic component CNX6 (1); Coenzyme metabolism > molybdenum cofactor biosynthesis > molybdopterin biosynthesis > molybdopterin synthase complex > sulfur carrier component CNX7 (1)
